Organism: Sphingomonas changbaiensis NBRC 104936. Proteins placed by automatic annotation (unreviewed entries).

Other members. Genes: shc (SCH01S_45_00940, A0A0E9MS42)

Pathway: hopanoid biosynthesis (secondary metabolite biosynthesis) in Sphingomonas changbaiensis NBRC 104936.
